Organism: Juglans regia
Source: PlantRegMap (part 4 of 4)
Method: promoter scan with the factor's binding motif, no further support

Genes with the motif in their promoter, continued:
WALNUT_00023355, WALNUT_00023362, WALNUT_00023378, WALNUT_00023395, WALNUT_00023413, WALNUT_00023420, WALNUT_00023431, WALNUT_00023440, WALNUT_00023445, WALNUT_00023447, WALNUT_00023451, WALNUT_00023458, WALNUT_00023469, WALNUT_00023497, WALNUT_00023502, WALNUT_00023504, WALNUT_00023509, WALNUT_00023511, WALNUT_00023517, WALNUT_00023521, WALNUT_00023522, WALNUT_00023523, WALNUT_00023525, WALNUT_00023528, WALNUT_00023530,
WALNUT_00023531, WALNUT_00023533, WALNUT_00023543, WALNUT_00023548, WALNUT_00023553, WALNUT_00023554, WALNUT_00023564, WALNUT_00023566, WALNUT_00023567, WALNUT_00023575, WALNUT_00023578, WALNUT_00023591, WALNUT_00023596, WALNUT_00023601, WALNUT_00023605, WALNUT_00023611, WALNUT_00023615, WALNUT_00023619, WALNUT_00023624, WALNUT_00023628, WALNUT_00023636, WALNUT_00023645, WALNUT_00023648, WALNUT_00023653, WALNUT_00023654,
WALNUT_00023657, WALNUT_00023659, WALNUT_00023660, WALNUT_00023670, WALNUT_00023671, WALNUT_00023673, WALNUT_00023679, WALNUT_00023681, WALNUT_00023698, WALNUT_00023704, WALNUT_00023720, WALNUT_00023721, WALNUT_00023723, WALNUT_00023724, WALNUT_00023727, WALNUT_00023736, WALNUT_00023739, WALNUT_00023740, WALNUT_00023742, WALNUT_00023749, WALNUT_00023754, WALNUT_00023762, WALNUT_00023764, WALNUT_00023775, WALNUT_00023778,
WALNUT_00023782, WALNUT_00023787, WALNUT_00023798, WALNUT_00023806, WALNUT_00023814, WALNUT_00023822, WALNUT_00023826, WALNUT_00023836, WALNUT_00023844, WALNUT_00023860, WALNUT_00023865, WALNUT_00023874, WALNUT_00023881, WALNUT_00023887, WALNUT_00023901, WALNUT_00023909, WALNUT_00023911, WALNUT_00023914, WALNUT_00023921, WALNUT_00023924, WALNUT_00023927, WALNUT_00023928, WALNUT_00023939, WALNUT_00023952, WALNUT_00023965,
WALNUT_00023976, WALNUT_00023981, WALNUT_00023996, WALNUT_00023997, WALNUT_00024000, WALNUT_00024006, WALNUT_00024033, WALNUT_00024037, WALNUT_00024046, WALNUT_00024047, WALNUT_00024060, WALNUT_00024061, WALNUT_00024062, WALNUT_00024069, WALNUT_00024070, WALNUT_00024078, WALNUT_00024079, WALNUT_00024103, WALNUT_00024108, WALNUT_00024109, WALNUT_00024115, WALNUT_00024120, WALNUT_00024126, WALNUT_00024127, WALNUT_00024131,
WALNUT_00024135, WALNUT_00024144, WALNUT_00024150, WALNUT_00024153, WALNUT_00024156, WALNUT_00024160, WALNUT_00024164, WALNUT_00024166, WALNUT_00024167, WALNUT_00024169, WALNUT_00024179, WALNUT_00024197, WALNUT_00024222, WALNUT_00024224, WALNUT_00024225, WALNUT_00024226, WALNUT_00024234, WALNUT_00024236, WALNUT_00024238, WALNUT_00024239, WALNUT_00024249, WALNUT_00024251, WALNUT_00024253, WALNUT_00024254, WALNUT_00024260,
WALNUT_00024267, WALNUT_00024269, WALNUT_00024274, WALNUT_00024278, WALNUT_00024286, WALNUT_00024287, WALNUT_00024299, WALNUT_00024308, WALNUT_00024322, WALNUT_00024337, WALNUT_00024343, WALNUT_00024349, WALNUT_00024350, WALNUT_00024370, WALNUT_00024374, WALNUT_00024384, WALNUT_00024392, WALNUT_00024404, WALNUT_00024405, WALNUT_00024408, WALNUT_00024416, WALNUT_00024417, WALNUT_00024423, WALNUT_00024425, WALNUT_00024426,
WALNUT_00024429, WALNUT_00024435, WALNUT_00024445, WALNUT_00024447, WALNUT_00024454, WALNUT_00024476, WALNUT_00024479, WALNUT_00024482, WALNUT_00024493, WALNUT_00024495, WALNUT_00024521, WALNUT_00024525, WALNUT_00024526, WALNUT_00024533, WALNUT_00024538, WALNUT_00024542, WALNUT_00024543, WALNUT_00024544, WALNUT_00024550, WALNUT_00024552, WALNUT_00024559, WALNUT_00024564, WALNUT_00024580, WALNUT_00024589, WALNUT_00024593,
WALNUT_00024598, WALNUT_00024599, WALNUT_00024608, WALNUT_00024615, WALNUT_00024616, WALNUT_00024629, WALNUT_00024644, WALNUT_00024649, WALNUT_00024656, WALNUT_00024659, WALNUT_00024662, WALNUT_00024667, WALNUT_00024690, WALNUT_00024691, WALNUT_00024699, WALNUT_00024701, WALNUT_00024705, WALNUT_00024709, WALNUT_00024712, WALNUT_00024713, WALNUT_00024714, WALNUT_00024731, WALNUT_00024736, WALNUT_00024739, WALNUT_00024746,
WALNUT_00024748, WALNUT_00024757, WALNUT_00024760, WALNUT_00024764, WALNUT_00024766, WALNUT_00024775, WALNUT_00024784, WALNUT_00024787, WALNUT_00024788, WALNUT_00024798, WALNUT_00024801, WALNUT_00024804, WALNUT_00024805, WALNUT_00024806, WALNUT_00024808, WALNUT_00024814, WALNUT_00024816, WALNUT_00024825, WALNUT_00024829, WALNUT_00024831, WALNUT_00024832, WALNUT_00024833, WALNUT_00024835, WALNUT_00024836, WALNUT_00024840,
WALNUT_00024841, WALNUT_00024845, WALNUT_00024851, WALNUT_00024856, WALNUT_00024868, WALNUT_00024869, WALNUT_00024916, WALNUT_00024917, WALNUT_00024926, WALNUT_00024930, WALNUT_00024941, WALNUT_00024950, WALNUT_00024956, WALNUT_00024957, WALNUT_00024961, WALNUT_00024969, WALNUT_00024975, WALNUT_00024976, WALNUT_00024979, WALNUT_00024980, WALNUT_00024982, WALNUT_00024986, WALNUT_00025001, WALNUT_00025003, WALNUT_00025017,
WALNUT_00025019, WALNUT_00025024, WALNUT_00025027, WALNUT_00025035, WALNUT_00025036, WALNUT_00025037, WALNUT_00025045, WALNUT_00025053, WALNUT_00025054, WALNUT_00025060, WALNUT_00025067, WALNUT_00025074, WALNUT_00025080, WALNUT_00025092, WALNUT_00025097, WALNUT_00025100, WALNUT_00025104, WALNUT_00025116, WALNUT_00025128, WALNUT_00025130, WALNUT_00025132, WALNUT_00025154, WALNUT_00025156, WALNUT_00025159, WALNUT_00025172,
WALNUT_00025179, WALNUT_00025190, WALNUT_00025191, WALNUT_00025194, WALNUT_00025197, WALNUT_00025202, WALNUT_00025205, WALNUT_00025209, WALNUT_00025217, WALNUT_00025219, WALNUT_00025222, WALNUT_00025223, WALNUT_00025236, WALNUT_00025242, WALNUT_00025254, WALNUT_00025256, WALNUT_00025258, WALNUT_00025259, WALNUT_00025262, WALNUT_00025274, WALNUT_00025276, WALNUT_00025287, WALNUT_00025297, WALNUT_00025301, WALNUT_00025306,
WALNUT_00025308, WALNUT_00025314, WALNUT_00025326, WALNUT_00025345, WALNUT_00025358, WALNUT_00025361, WALNUT_00025362, WALNUT_00025378, WALNUT_00025417, WALNUT_00025421, WALNUT_00025423, WALNUT_00025433, WALNUT_00025440, WALNUT_00025442, WALNUT_00025448, WALNUT_00025450, WALNUT_00025453, WALNUT_00025456, WALNUT_00025463, WALNUT_00025471, WALNUT_00025472, WALNUT_00025474, WALNUT_00025478, WALNUT_00025480, WALNUT_00025481,
WALNUT_00025483, WALNUT_00025491, WALNUT_00025498, WALNUT_00025522, WALNUT_00025530, WALNUT_00025535, WALNUT_00025539, WALNUT_00025545, WALNUT_00025550, WALNUT_00025555, WALNUT_00025562, WALNUT_00025565, WALNUT_00025569, WALNUT_00025573, WALNUT_00025575, WALNUT_00025583, WALNUT_00025595, WALNUT_00025601, WALNUT_00025605, WALNUT_00025610, WALNUT_00025628, WALNUT_00025631, WALNUT_00025643, WALNUT_00025659, WALNUT_00025660,
WALNUT_00025662, WALNUT_00025665, WALNUT_00025675, WALNUT_00025684, WALNUT_00025692, WALNUT_00025698, WALNUT_00025703, WALNUT_00025707, WALNUT_00025720, WALNUT_00025723, WALNUT_00025734, WALNUT_00025736, WALNUT_00025738, WALNUT_00025739, WALNUT_00025741, WALNUT_00025758, WALNUT_00025764, WALNUT_00025765, WALNUT_00025768, WALNUT_00025769, WALNUT_00025777, WALNUT_00025783, WALNUT_00025785, WALNUT_00025799, WALNUT_00025800,
WALNUT_00025807, WALNUT_00025816, WALNUT_00025817, WALNUT_00025819, WALNUT_00025833, WALNUT_00025834, WALNUT_00025848, WALNUT_00025862, WALNUT_00025863, WALNUT_00025864, WALNUT_00025865, WALNUT_00025866, WALNUT_00025867, WALNUT_00025870, WALNUT_00025875, WALNUT_00025878, WALNUT_00025887, WALNUT_00025898, WALNUT_00025901, WALNUT_00025902, WALNUT_00025906, WALNUT_00025910, WALNUT_00025913, WALNUT_00025915, WALNUT_00025929,
WALNUT_00025931, WALNUT_00025944, WALNUT_00025950, WALNUT_00025954, WALNUT_00025961, WALNUT_00025963, WALNUT_00025967, WALNUT_00025969, WALNUT_00025976, WALNUT_00025978, WALNUT_00025980, WALNUT_00025987, WALNUT_00026002, WALNUT_00026008, WALNUT_00026018, WALNUT_00026019, WALNUT_00026027, WALNUT_00026042, WALNUT_00026044, WALNUT_00026045, WALNUT_00026065, WALNUT_00026068, WALNUT_00026088, WALNUT_00026091, WALNUT_00026096,
WALNUT_00026097, WALNUT_00026100, WALNUT_00026105, WALNUT_00026108, WALNUT_00026115, WALNUT_00026120, WALNUT_00026121, WALNUT_00026167, WALNUT_00026168, WALNUT_00026180, WALNUT_00026182, WALNUT_00026183, WALNUT_00026184, WALNUT_00026186, WALNUT_00026188, WALNUT_00026198, WALNUT_00026210, WALNUT_00026213, WALNUT_00026214, WALNUT_00026229, WALNUT_00026253, WALNUT_00026254, WALNUT_00026259, WALNUT_00026260, WALNUT_00026263,
WALNUT_00026267, WALNUT_00026285, WALNUT_00026290, WALNUT_00026291, WALNUT_00026310, WALNUT_00026314, WALNUT_00026319, WALNUT_00026326, WALNUT_00026329, WALNUT_00026330, WALNUT_00026332, WALNUT_00026345, WALNUT_00026346, WALNUT_00026349, WALNUT_00026358, WALNUT_00026366, WALNUT_00026367, WALNUT_00026370, WALNUT_00026371, WALNUT_00026372, WALNUT_00026382, WALNUT_00026388, WALNUT_00026396, WALNUT_00026409, WALNUT_00026436,
WALNUT_00026437, WALNUT_00026438, WALNUT_00026445, WALNUT_00026452, WALNUT_00026470, WALNUT_00026472, WALNUT_00026478, WALNUT_00026481, WALNUT_00026499, WALNUT_00026508, WALNUT_00026509, WALNUT_00026510, WALNUT_00026511, WALNUT_00026512, WALNUT_00026513, WALNUT_00026521, WALNUT_00026524, WALNUT_00026526, WALNUT_00026531, WALNUT_00026539, WALNUT_00026548, WALNUT_00026561, WALNUT_00026567, WALNUT_00026572, WALNUT_00026577,
WALNUT_00026578, WALNUT_00026579, WALNUT_00026583, WALNUT_00026595, WALNUT_00026601, WALNUT_00026605, WALNUT_00026606, WALNUT_00026613, WALNUT_00026616, WALNUT_00026617, WALNUT_00026624, WALNUT_00026630, WALNUT_00026631, WALNUT_00026632, WALNUT_00026635, WALNUT_00026638, WALNUT_00026646, WALNUT_00026655, WALNUT_00026664, WALNUT_00026665, WALNUT_00026675, WALNUT_00026686, WALNUT_00026687, WALNUT_00026707, WALNUT_00026709,
WALNUT_00026715, WALNUT_00026722, WALNUT_00026723, WALNUT_00026730, WALNUT_00026731, WALNUT_00026732, WALNUT_00026738, WALNUT_00026743, WALNUT_00026744, WALNUT_00026747, WALNUT_00026749, WALNUT_00026752, WALNUT_00026756, WALNUT_00026758, WALNUT_00026763, WALNUT_00026765, WALNUT_00026771, WALNUT_00026785, WALNUT_00026792, WALNUT_00026798, WALNUT_00026799, WALNUT_00026806, WALNUT_00026813, WALNUT_00026815, WALNUT_00026826,
WALNUT_00026835, WALNUT_00026839, WALNUT_00026844, WALNUT_00026861, WALNUT_00026866, WALNUT_00026869, WALNUT_00026884, WALNUT_00026887, WALNUT_00026891, WALNUT_00026905, WALNUT_00026909, WALNUT_00026911, WALNUT_00026917, WALNUT_00026918, WALNUT_00026941, WALNUT_00026953, WALNUT_00026958, WALNUT_00026962, WALNUT_00026973, WALNUT_00026974, WALNUT_00026976, WALNUT_00026980, WALNUT_00026993, WALNUT_00026998, WALNUT_00027008,
WALNUT_00027012, WALNUT_00027018, WALNUT_00027029, WALNUT_00027030, WALNUT_00027033, WALNUT_00027034, WALNUT_00027038, WALNUT_00027042, WALNUT_00027050, WALNUT_00027051, WALNUT_00027083, WALNUT_00027089, WALNUT_00027093, WALNUT_00027094, WALNUT_00027100, WALNUT_00027111, WALNUT_00027116, WALNUT_00027127, WALNUT_00027129, WALNUT_00027135, WALNUT_00027136, WALNUT_00027144, WALNUT_00027145, WALNUT_00027147, WALNUT_00027149,
WALNUT_00027150, WALNUT_00027153, WALNUT_00027154, WALNUT_00027160, WALNUT_00027164, WALNUT_00027166, WALNUT_00027179, WALNUT_00027181, WALNUT_00027188, WALNUT_00027190, WALNUT_00027192, WALNUT_00027193, WALNUT_00027205, WALNUT_00027210, WALNUT_00027229, WALNUT_00027232, WALNUT_00027233, WALNUT_00027247, WALNUT_00027251, WALNUT_00027252, WALNUT_00027263, WALNUT_00027265, WALNUT_00027283, WALNUT_00027291, WALNUT_00027292,
WALNUT_00027303, WALNUT_00027304, WALNUT_00027313, WALNUT_00027318, WALNUT_00027321, WALNUT_00027328, WALNUT_00027331, WALNUT_00027347, WALNUT_00027356, WALNUT_00027365, WALNUT_00027373, WALNUT_00027374, WALNUT_00027375, WALNUT_00027376, WALNUT_00027387, WALNUT_00027401, WALNUT_00027408, WALNUT_00027416, WALNUT_00027421, WALNUT_00027422, WALNUT_00027432, WALNUT_00027439, WALNUT_00027444, WALNUT_00027454, WALNUT_00027458,
WALNUT_00027489, WALNUT_00027496, WALNUT_00027501, WALNUT_00027510, WALNUT_00027519, WALNUT_00027523, WALNUT_00027529, WALNUT_00027530, WALNUT_00027539, WALNUT_00027545, WALNUT_00027554, WALNUT_00027557, WALNUT_00027561, WALNUT_00027563, WALNUT_00027579, WALNUT_00027580, WALNUT_00027582, WALNUT_00027585, WALNUT_00027587, WALNUT_00027597, WALNUT_00027602, WALNUT_00027618, WALNUT_00027621, WALNUT_00027631, WALNUT_00027642,
WALNUT_00027654, WALNUT_00027661, WALNUT_00027662, WALNUT_00027677, WALNUT_00027679, WALNUT_00027692, WALNUT_00027705, WALNUT_00027712, WALNUT_00027717, WALNUT_00027732, WALNUT_00027738, WALNUT_00027743, WALNUT_00027750, WALNUT_00027753, WALNUT_00027756, WALNUT_00027758, WALNUT_00027767, WALNUT_00027772, WALNUT_00027777, WALNUT_00027786, WALNUT_00027794, WALNUT_00027797, WALNUT_00027802, WALNUT_00027814, WALNUT_00027817,
WALNUT_00027822, WALNUT_00027823, WALNUT_00027827, WALNUT_00027842, WALNUT_00027843, WALNUT_00027865, WALNUT_00027877, WALNUT_00027883, WALNUT_00027887, WALNUT_00027892, WALNUT_00027893, WALNUT_00027897, WALNUT_00027900, WALNUT_00027901, WALNUT_00027903, WALNUT_00027905, WALNUT_00027915, WALNUT_00027921, WALNUT_00027940, WALNUT_00027948, WALNUT_00027952, WALNUT_00027960, WALNUT_00027963, WALNUT_00027969, WALNUT_00027970,
WALNUT_00027974, WALNUT_00027981, WALNUT_00027988, WALNUT_00027989, WALNUT_00028002, WALNUT_00028003, WALNUT_00028004, WALNUT_00028005, WALNUT_00028015, WALNUT_00028019, WALNUT_00028022, WALNUT_00028027, WALNUT_00028034, WALNUT_00028036, WALNUT_00028059, WALNUT_00028064, WALNUT_00028065, WALNUT_00028068, WALNUT_00028069, WALNUT_00028089, WALNUT_00028095, WALNUT_00028096, WALNUT_00028099, WALNUT_00028105, WALNUT_00028124,
WALNUT_00028129, WALNUT_00028136, WALNUT_00028145, WALNUT_00028149, WALNUT_00028176, WALNUT_00028183, WALNUT_00028185, WALNUT_00028186, WALNUT_00028187, WALNUT_00028191, WALNUT_00028193, WALNUT_00028196, WALNUT_00028205, WALNUT_00028219, WALNUT_00028226, WALNUT_00028228, WALNUT_00028235, WALNUT_00028238, WALNUT_00028245, WALNUT_00028250, WALNUT_00028251, WALNUT_00028252, WALNUT_00028256, WALNUT_00028267, WALNUT_00028275,
WALNUT_00028276, WALNUT_00028282, WALNUT_00028303, WALNUT_00028304, WALNUT_00028353, WALNUT_00028361, WALNUT_00028374, WALNUT_00028381, WALNUT_00028387, WALNUT_00028410, WALNUT_00028414, WALNUT_00028418, WALNUT_00028421, WALNUT_00028424, WALNUT_00028449, WALNUT_00028450, WALNUT_00028459, WALNUT_00028463, WALNUT_00028466, WALNUT_00028467, WALNUT_00028468, WALNUT_00028477, WALNUT_00028491, WALNUT_00028492, WALNUT_00028495,
WALNUT_00028496, WALNUT_00028501, WALNUT_00028532, WALNUT_00028534, WALNUT_00028539, WALNUT_00028543, WALNUT_00028548, WALNUT_00028549, WALNUT_00028550, WALNUT_00028559, WALNUT_00028571, WALNUT_00028574, WALNUT_00028599, WALNUT_00028602, WALNUT_00028605, WALNUT_00028628, WALNUT_00028633, WALNUT_00028634, WALNUT_00028635, WALNUT_00028636, WALNUT_00028641, WALNUT_00028646, WALNUT_00028652, WALNUT_00028654, WALNUT_00028656,
WALNUT_00028660, WALNUT_00028669, WALNUT_00028685, WALNUT_00028701, WALNUT_00028707, WALNUT_00028716, WALNUT_00028725, WALNUT_00028742, WALNUT_00028746, WALNUT_00028747, WALNUT_00028756, WALNUT_00028757, WALNUT_00028761, WALNUT_00028762, WALNUT_00028763, WALNUT_00028765, WALNUT_00028767, WALNUT_00028773, WALNUT_00028776, WALNUT_00028777, WALNUT_00028779, WALNUT_00028792, WALNUT_00028795, WALNUT_00028800, WALNUT_00028807,
WALNUT_00028817, WALNUT_00028825, WALNUT_00028836, WALNUT_00028844, WALNUT_00028848, WALNUT_00028858, WALNUT_00028862, WALNUT_00028874, WALNUT_00028895, WALNUT_00028905, WALNUT_00028906, WALNUT_00028907, WALNUT_00028912, WALNUT_00028917, WALNUT_00028930, WALNUT_00028948, WALNUT_00028959, WALNUT_00028961, WALNUT_00028962, WALNUT_00028966, WALNUT_00028967, WALNUT_00028977, WALNUT_00028978, WALNUT_00028996, WALNUT_00029001,
WALNUT_00029003, WALNUT_00029004, WALNUT_00029006, WALNUT_00029007, WALNUT_00029008, WALNUT_00029010, WALNUT_00029013, WALNUT_00029022, WALNUT_00029023, WALNUT_00029042, WALNUT_00029043, WALNUT_00029066, WALNUT_00029077, WALNUT_00029078, WALNUT_00029085, WALNUT_00029097, WALNUT_00029105, WALNUT_00029121, WALNUT_00029137, WALNUT_00029141, WALNUT_00029145, WALNUT_00029146, WALNUT_00029154, WALNUT_00029163, WALNUT_00029168,
WALNUT_00029177, WALNUT_00029178, WALNUT_00029182, WALNUT_00029188, WALNUT_00029192, WALNUT_00029194, WALNUT_00029205, WALNUT_00029207, WALNUT_00029210, WALNUT_00029218, WALNUT_00029223, WALNUT_00029232, WALNUT_00029234, WALNUT_00029239, WALNUT_00029246, WALNUT_00029254, WALNUT_00029256, WALNUT_00029259, WALNUT_00029264, WALNUT_00029265, WALNUT_00029279, WALNUT_00029288, WALNUT_00029289, WALNUT_00029290, WALNUT_00029295,
WALNUT_00029306, WALNUT_00029313, WALNUT_00029315, WALNUT_00029316, WALNUT_00029324, WALNUT_00029350, WALNUT_00029377, WALNUT_00029388, WALNUT_00029391, WALNUT_00029395, WALNUT_00029400, WALNUT_00029405, WALNUT_00029410, WALNUT_00029413, WALNUT_00029424, WALNUT_00029457, WALNUT_00029460, WALNUT_00029463, WALNUT_00029469, WALNUT_00029471, WALNUT_00029477, WALNUT_00029479, WALNUT_00029482, WALNUT_00029498, WALNUT_00029499,
WALNUT_00029503, WALNUT_00029508, WALNUT_00029509, WALNUT_00029511, WALNUT_00029522, WALNUT_00029525, WALNUT_00029541, WALNUT_00029542, WALNUT_00029543, WALNUT_00029546, WALNUT_00029554, WALNUT_00029566, WALNUT_00029591, WALNUT_00029592, WALNUT_00029603, WALNUT_00029612, WALNUT_00029621, WALNUT_00029623, WALNUT_00029624, WALNUT_00029643, WALNUT_00029650, WALNUT_00029655, WALNUT_00029656, WALNUT_00029670, WALNUT_00029672,
WALNUT_00029677, WALNUT_00029678, WALNUT_00029685, WALNUT_00029689, WALNUT_00029693, WALNUT_00029694, WALNUT_00029695, WALNUT_00029701, WALNUT_00029717, WALNUT_00029724, WALNUT_00029733, WALNUT_00029734, WALNUT_00029735, WALNUT_00029740, WALNUT_00029744, WALNUT_00029745, WALNUT_00029746, WALNUT_00029751, WALNUT_00029770, WALNUT_00029772, WALNUT_00029789, WALNUT_00029791, WALNUT_00029792, WALNUT_00029794, WALNUT_00029797,
WALNUT_00029802, WALNUT_00029803, WALNUT_00029806, WALNUT_00029825, WALNUT_00029829, WALNUT_00029831, WALNUT_00029849, WALNUT_00029862, WALNUT_00029865, WALNUT_00029867, WALNUT_00029868, WALNUT_00029876, WALNUT_00029887, WALNUT_00029896, WALNUT_00029901, WALNUT_00029903, WALNUT_00029905, WALNUT_00029936, WALNUT_00029943, WALNUT_00029945, WALNUT_00029953, WALNUT_00029956, WALNUT_00029962, WALNUT_00029968, WALNUT_00029976,
WALNUT_00029977, WALNUT_00029981, WALNUT_00029987, WALNUT_00030004, WALNUT_00030012, WALNUT_00030040, WALNUT_00030042, WALNUT_00030050, WALNUT_00030058, WALNUT_00030059, WALNUT_00030060, WALNUT_00030061, WALNUT_00030077, WALNUT_00030082, WALNUT_00030089, WALNUT_00030098, WALNUT_00030108, WALNUT_00030114, WALNUT_00030116, WALNUT_00030119, WALNUT_00030124, WALNUT_00030145, WALNUT_00030157, WALNUT_00030159, WALNUT_00030170,
WALNUT_00030184, WALNUT_00030195, WALNUT_00030198, WALNUT_00030200, WALNUT_00030204, WALNUT_00030211, WALNUT_00030213, WALNUT_00030217, WALNUT_00030223, WALNUT_00030224, WALNUT_00030233, WALNUT_00030246, WALNUT_00030255, WALNUT_00030258, WALNUT_00030260, WALNUT_00030262, WALNUT_00030273, WALNUT_00030274, WALNUT_00030283, WALNUT_00030291, WALNUT_00030326, WALNUT_00030334, WALNUT_00030338, WALNUT_00030339, WALNUT_00030345,
WALNUT_00030349, WALNUT_00030352, WALNUT_00030354, WALNUT_00030360, WALNUT_00030366, WALNUT_00030380, WALNUT_00030387, WALNUT_00030392, WALNUT_00030395, WALNUT_00030399, WALNUT_00030415, WALNUT_00030416, WALNUT_00030426, WALNUT_00030427, WALNUT_00030447, WALNUT_00030454, WALNUT_00030457, WALNUT_00030461, WALNUT_00030465, WALNUT_00030484, WALNUT_00030488, WALNUT_00030491, WALNUT_00030502, WALNUT_00030507, WALNUT_00030514,
WALNUT_00030517, WALNUT_00030523, WALNUT_00030534, WALNUT_00030538, WALNUT_00030540, WALNUT_00030549, WALNUT_00030570, WALNUT_00030571, WALNUT_00030572, WALNUT_00030573, WALNUT_00030578, WALNUT_00030585, WALNUT_00030586, WALNUT_00030588, WALNUT_00030603, WALNUT_00030607, WALNUT_00030609, WALNUT_00030612, WALNUT_00030638, WALNUT_00030640, WALNUT_00030642, WALNUT_00030647, WALNUT_00030648, WALNUT_00030655, WALNUT_00030658,
WALNUT_00030659, WALNUT_00030677, WALNUT_00030683, WALNUT_00030696, WALNUT_00030705, WALNUT_00030707, WALNUT_00030708, WALNUT_00030737, WALNUT_00030743, WALNUT_00030745, WALNUT_00030752, WALNUT_00030754, WALNUT_00030761, WALNUT_00030775, WALNUT_00030779, WALNUT_00030785, WALNUT_00030791, WALNUT_00030794, WALNUT_00030803, WALNUT_00030805, WALNUT_00030808, WALNUT_00030809, WALNUT_00030817, WALNUT_00030830, WALNUT_00030835,
WALNUT_00030837, WALNUT_00030840, WALNUT_00030841, WALNUT_00030846, WALNUT_00030872, WALNUT_00030882, WALNUT_00030895, WALNUT_00030896, WALNUT_00030907, WALNUT_00030919, WALNUT_00030925, WALNUT_00030949, WALNUT_00030951, WALNUT_00030956, WALNUT_00030958, WALNUT_00030964, WALNUT_00030972, WALNUT_00030976, WALNUT_00030977, WALNUT_00030985, WALNUT_00031005, WALNUT_00031012, WALNUT_00031017, WALNUT_00031027, WALNUT_00031058,
WALNUT_00031068, WALNUT_00031074, WALNUT_00031102, WALNUT_00031112, WALNUT_00031118, WALNUT_00031122, WALNUT_00031139, WALNUT_00031143, WALNUT_00031148, WALNUT_00031155, WALNUT_00031161, WALNUT_00031210, WALNUT_00031211, WALNUT_00031239, WALNUT_00031240, WALNUT_00031243, WALNUT_00031257, WALNUT_00031258, WALNUT_00031281, WALNUT_00031293, WALNUT_00031299, WALNUT_00031303, WALNUT_00031315, WALNUT_00031343, WALNUT_00031345,
WALNUT_00031347, WALNUT_00031360, WALNUT_00031363, WALNUT_00031367, WALNUT_00031368, WALNUT_00031369, WALNUT_00031376, WALNUT_00031377, WALNUT_00031380, WALNUT_00031400, WALNUT_00031410, WALNUT_00031414, WALNUT_00031433, WALNUT_00031437, WALNUT_00031439, WALNUT_00031445, WALNUT_00031448, WALNUT_00031461, WALNUT_00031473, WALNUT_00031477, WALNUT_00031478, WALNUT_00031480, WALNUT_00031482, WALNUT_00031488, WALNUT_00031500,
WALNUT_00031523, WALNUT_00031525, WALNUT_00031530, WALNUT_00031531, WALNUT_00031554, WALNUT_00031555, WALNUT_00031576, WALNUT_00031589, WALNUT_00031610, WALNUT_00031611, WALNUT_00031612, WALNUT_00031617, WALNUT_00031625, WALNUT_00031633, WALNUT_00031641, WALNUT_00031660, WALNUT_00031673, WALNUT_00031678, WALNUT_00031707, WALNUT_00031717, WALNUT_00031729, WALNUT_00031730, WALNUT_00031736, WALNUT_00031740, WALNUT_00031743,
WALNUT_00031753, WALNUT_00031754, WALNUT_00031758, WALNUT_00031794, WALNUT_00031817, WALNUT_00031830, WALNUT_00031837, WALNUT_00031884, WALNUT_00031908, WALNUT_00031921, WALNUT_00031940, WALNUT_00031948, WALNUT_00031953, WALNUT_00032001, WALNUT_00032006, WALNUT_00032036, WALNUT_00032046, WALNUT_00032064, WALNUT_00032082, WALNUT_00032087, WALNUT_00032093, WALNUT_00032113, WALNUT_00032133, WALNUT_00032153, WALNUT_00032157,
WALNUT_00032159, WALNUT_00032161, WALNUT_00032162, WALNUT_00032199, WALNUT_00032215, WALNUT_00032216, WALNUT_00032237, WALNUT_00032240, WALNUT_00032248, WALNUT_00032256, WALNUT_00032261, WALNUT_00032266, WALNUT_00032269, WALNUT_00032276, WALNUT_00032281, WALNUT_00032304, WALNUT_00032349, WALNUT_00032395, WALNUT_00032396, WALNUT_00032398, WALNUT_00032402, WALNUT_00032419, WALNUT_00032431, WALNUT_00032439

Regulon: WALNUT_00021623 targets
